Glutathione metabolism - Kordia sp. SMS9
KEGG pathway kos00480
Organism: Kordia sp. SMS9 (Prokaryotes > Bacteria > Bacteroidota > Kordia)
Projected from a reference pathway through KEGG orthologs, so not all of it need apply to this organism.
Class: Metabolism > Metabolism of other amino acids

Reactions:
* gamma-L-Glutamyl-L-cysteine => Glutathione. ATP + gamma-L-Glutamyl-L-cysteine + Glycine <=> ADP + Orthophosphate + Glutathione (R00497, EC 6.3.2.3). Catalysed by glutathione synthase: gshB (KORDIASMS9_02414), gshB (KORDIASMS9_03437).
* 5-Oxoproline => L-Glutamate. ATP + 5-Oxoproline + 2 H2O <=> ADP + Orthophosphate + L-Glutamate (R00251, EC 3.5.2.9). Catalysed by 5-oxoprolinase (ATP-hydrolysing) subunit A: kipI (KORDIASMS9_03746).
* Glutathione => Glutathione disulfide. Hydrogen peroxide + 2 Glutathione <=> Glutathione disulfide + 2 H2O (R00274, EC 1.11.1.9). Catalysed by glutathione peroxidase: KORDIASMS9_02905, gpx1 (KORDIASMS9_00146).
* Glutathione => Cys-Gly + L-Glutamate. Glutathione + H2O <=> Cys-Gly + L-Glutamate (R00494, EC 3.4.19.13). Catalysed by gamma-glutamyltranspeptidase / glutathione hydrolase: ggt (KORDIASMS9_03418).
* Cys-Gly => Glycine + L-Cysteine. Cys-Gly + H2O <=> L-Cysteine + Glycine (R00899, EC 3.4.11.2, 3.4.13.-). Catalysed by aminopeptidase N: pepN (KORDIASMS9_03919); dipeptidase D: pepD (KORDIASMS9_02606).
* Glutathione + L-Amino acid => (5-L-Glutamyl)-L-amino acid + Cys-Gly. Glutathione + L-Amino acid <=> Cys-Gly + (5-L-Glutamyl)-L-amino acid (R01262, EC 2.3.2.2). Catalysed by gamma-glutamyltranspeptidase / glutathione hydrolase: ggt.
* R-S-Glutathione => R-S-Cysteinylglycine + L-Glutamate. R-S-Glutathione + H2O <=> R-S-Cysteinylglycine + L-Glutamate (R03916, EC 2.3.2.2). Catalysed by gamma-glutamyltranspeptidase / glutathione hydrolase: ggt.
* R-S-Cysteinylglycine => S-Substituted L-cysteine + Glycine. R-S-Cysteinylglycine + H2O <=> S-Substituted L-cysteine + Glycine (R04951, EC 3.4.11.2, 3.4.13.-). Catalysed by aminopeptidase N: pepN; dipeptidase D: pepD.
* NADP+ => NADPH. Isocitrate + NADP+ <=> 2-Oxoglutarate + CO2 + NADPH + H+ (R00267, EC 1.1.1.42). Catalysed by isocitrate dehydrogenase: icd2 (KORDIASMS9_03154), icd (KORDIASMS9_00006).
